CDP-diacylglycerol biosynthesis in Nocardia mangyaensis

Class: Phospholipid metabolism. Proteins placed by automatic annotation (unreviewed entries).

Sub-pathway: CDP-diacylglycerol from sn-glycerol 3-phosphate
Step 3 of 3: phosphatidate cytidylyltransferase (EC 2.7.7.41). Genes: BOX37_21505 (A0A1J0W2R8)
  a 1,2-diacyl-sn-glycero-3-phosphate + CTP + H(+) = a CDP-1,2-diacyl-sn-glycerol + diphosphate [RHEA:16229]
